EMBL GEMs Thermanaeromonas toyohensis ToBE, a genome-scale metabolic model of Thermanaeromonas toyohensis ToBE: subsystems with one or two reactions
The model file names no subsystems; reactions are grouped by the subsystem or pathway that their identifiers have in BiGG, VMH, KEGG or MetaCyc, so a group may be only a fragment of its pathway.

Benzoate degradation
- CoA + 3-Oxoadipyl-CoA → Acetyl-CoA + Succinyl-CoA in the cytosol. 3-oxoadipyl-CoA thiolase (EC 2.3.1.174), encoded by WP_084666492.1.

Aminosugars metabolism
- N-Acetyl-D-glucosamine 6-phosphate ⇌ N-Acetyl-D-glucosamine 1-phosphate in the cytosol. Phosphoacetylglucosamine mutase (EC 5.4.2.3), encoded by WP_084663420.1.

Fatty Acid Degradation
- Crotonoyl-CoA + H+ + NADH → Butanoyl-CoA + NAD+ in the cytosol. Acyl-CoA dehydrogenase (butanoyl-CoA) (EC 1.3.99.2), encoded by WP_084666496.1.
- H+ + Trans-Hex-2-enoyl-CoA + NADH → Hexanoyl-CoA (n-C6:0CoA) + NAD+ in the cytosol. Acyl-CoA dehydrogenase (hexanoyl-CoA) (EC 1.3.1.44), encoded by WP_084666496.1.

Pyruvate Met
- Acetyl phosphate + H2O → Acetate + H+ + Phosphate in the cytosol. Acylphosphatase (2) (EC 3.6.1.7), encoded by WP_084666625.1.

Nucleotides
- DAMP + DATP ⇌ 2 DADP in the cytosol. Adenylate kinase (d form), encoded by WP_084662993.1.

Thiamine metabolism
- 5-amino-1-(5-phospho-D-ribosyl)imidazole + 2 H+ → 4-Amino-5-hydroxymethyl-2-methylpyrimidine + Glycolaldehyde + Phosphate in the cytosol. 4 amino 5 hydroxymethyl 2 methylpyrimidine synthetase, encoded by WP_084664738.1.
- H2O + Thiamin → 4-Amino-5-hydroxymethyl-2-methylpyrimidine + 4-Methyl-5-(2-hydroxyethyl)-thiazole + H+ in the cytosol. Thiaminase (EC 3.5.99.2), no gene assigned.

IMP Biosynthesis
- 5-amino-1-(5-phospho-D-ribosyl)imidazole + CO2 ⇌ 5-amino-1-(5-phospho-D-ribosyl)imidazole-4-carboxylate + H+ in the cytosol. Phosphoribosylaminoimidazole carboxylase (EC 4.1.1.21), encoded by WP_084666772.1.

Tryptophan metabolism
- H2O + NAD+ + Indole 3 acetaldehyde → 2 H+ + NADH + Indole 3 acetate in the cytosol. Aldehyde dehydrogenase (indole-3-acetaldehyde, NAD) (EC 1.2.1.3), no gene assigned.
- 2-Oxoglutarate + L-Tryptophan ⇌ L-Glutamate + Indolepyruvate in the cytosol. Tryptophan transaminase (EC 2.6.1.27), encoded by WP_084664788.1 or WP_084665678.1 or WP_084666609.1.

Alternate Carbon and Nitrogen source, Amines and Polyamines Metabolism
- Betaine aldehyde + H2O + NADP+ → Glycine betaine + 2 H+ + NADPH in the cytosol. Betaine-aldehyde dehydrogenase (EC 1.2.1.8), no gene assigned.

Other function
- Choline + FAD → Betaine aldehyde + FADH2 in the cytosol. Choline dehydrogenase  FAD dependent (EC 1.1.99.1), encoded by WP_084666548.1.

cyanophycin metabolism
- 2 H2O + Cyanophycin (multi-Larginyl-poli [L--aspartic acid]) polimer (n+2) → L-Arginine + L-Aspartate + Cyanophycin (multi-Larginyl-poli [L--aspartic acid]) polimer (n) in the cytosol. Cyanophycinase, encoded by WP_084663076.1.
- L-Arginine + L-Aspartate + 2 ATP + Cyanophycin (multi-Larginyl-poli [L--aspartic acid]) polimer (n) → 2 ADP + 2 H+ + 2 Phosphate + Cyanophycin (multi-Larginyl-poli [L--aspartic acid]) polimer (n+2) in the cytosol. Cyanophycin sinthetase, encoded by WP_084663078.1.

Pyrimidine metabolism
- DCMP + H+ + H2O ⇌ DUMP + Ammonium in the cytosol. DCMP deaminase (EC 3.5.4.12), encoded by WP_084667222.1.
- Cytosine + Alpha-D-Ribose 1-phosphate → Cytidine + Phosphate in the cytosol. Pyrimidine-nucleoside phosphorylase (cytosine) (EC 2.4.2.2), encoded by WP_084666136.1.

Glycerolipid metabolism
- ATP + Dihydroxyacetone → ADP + Dihydroxyacetone phosphate + H+ in the cytosol. Dihydroxyacetone kinase (EC 2.7.1.29), encoded by WP_084663177.1.

Folate biosynthesis
- Dihydroneopterin → Glycolaldehyde + 2 Amino 4 hydroxy 6 hydroxymethyl 7 8 dihydropteridine in the cytosol. Dihydroneopterin aldolase, encoded by WP_084666505.1.
- Chorismate + Ammonium → 4-amino-4-deoxychorismate + H2O in the cytosol. PABB (EC 2.6.1.85), no gene assigned.

Polyprenyl Metabolism
- Farnesyl diphosphate + 7 Isopentenyl diphosphate → 7 Diphosphate + All trans Decaprenyl diphosphate in the cytosol. Decaprenyl synthase (EC 2.5.1.91), encoded by WP_084667066.1.
- Isopentenyl diphosphate + All trans Decaprenyl diphosphate → Diphosphate + Undecaprenyl diphosphate in the cytosol. Undecaprenyl-diphosphate synthase, encoded by WP_084667066.1.

Methane metabolism
- Formate + NAD+ → CO2 + NADH in the cytosol. Formate dehydrogenase (EC 1.2.1.2), encoded by WP_084663265.1 and WP_084663425.1.

Iron uptake and metabolism
- 2 Flavodoxin semi oxidized + NADPH → 2 Flavodoxin reduced + H+ + NADP+ in the cytosol. Flavodoxin reductase (NADPH), no gene assigned.

Photosynthesis
- H+ + NADP+ + 2 Reduced ferredoxin ⇌ NADPH + 2 Oxidized ferredoxin in the cytosol. Ferredoxin---NADP+ reductase (EC 1.18.1.2), no gene assigned.
- H+ + NADPH + 0.5 O2 → H2O + NADP+ in the cytosol. Mehler reaction (EC 1.6.3.2), encoded by WP_084666519.1.

Galactose metabolism
- Alpha-D-Galactose 1-phosphate + H+ + UTP ⇌ Diphosphate + UDPgalactose in the cytosol. Galactose 1 phosphate uridylyltransferase (EC 2.7.7.64), encoded by WP_084666583.1.

Glycine, serine and threonine metabolism
- Glycine + H+ + Lipoylprotein → CO2 + S Aminomethyldihydrolipoylprotein in the cytosol. Glycine-cleavage complex (EC 1.4.4.2), encoded by (WP_084666587.1 and WP_084666588.1) or (WP_084663702.1 and WP_084666587.1 and WP_084666588.1 and WP_084666589.1).
- NAD+ + Dihydrolipoyl carrier protein LarG → H+ + NADH + Lipoyl carrier protein LarG in the cytosol. Dihydrolipoamide dehydrogenase, encoded by WP_084666400.1 and WP_084666589.1.

One carbon pool by folate
- 5,6,7,8-Tetrahydrofolate + S Aminomethyldihydrolipoylprotein → 5,10-Methylenetetrahydrofolate + Ammonium + Dihydrolipolprotein in the cytosol. Glycine cleavage complex (EC 2.1.2.10), encoded by WP_084666590.1.

Glyoxylate Metabolism
- ATP + (R)-Glycerate → 3-Phospho-D-glycerate + ADP + H+ in the cytosol. Glycerate kinase (EC 2.7.1.31), encoded by WP_084663780.1.

Glyoxylate and dicarboxylate metabolism
- Glycolate + O2 → Glyoxylate + Hydrogen peroxide in the cytosol. Glycolate oxidase (EC 1.1.3.15), encoded by WP_084666555.1.
- Glyoxylate + L-Serine ⇌ Glycine + Hydroxypyruvate in the cytosol. Serine-glyoxilate aminotransferase (EC 2.6.1.45), encoded by WP_084662947.1.

Calvin cycle/Pentose phosphate pathway
- (R)-S-Lactoylglutathione ⇌ Reduced glutathione + Methylglyoxal in the cytosol. Glyoxalase I; Ni-dependent (EC 4.4.1.5), no gene assigned.

Nitrite metabolism
- 2 H+ + NADH + Hydroxylamine → H2O + NAD+ + Ammonium in the cytosol. Hydroxylamine reductase (EC 1.7.99.1), encoded by WP_084666846.1.

Tyrosine metabolism
- 2-Hydroxyhepta-2-4-dienedioate ⇌ 2-Oxohept-3-ene-1,7-dioate in the cytosol. 2-hydroxyhepta-2,4-diene-1,7-dioate isomerase, encoded by WP_084666891.1.
- H2O + 2-Oxohept-3-ene-1,7-dioate → 2,4-Dihydroxyhept-2-enedioate in the cytosol. 2-oxo-hept-3-ene-1,7-dioate hydratase (EC 4.2.1.-), encoded by WP_084663193.1 or WP_084666413.1.

Citrate cycle (TCA cycle)
- Isocitrate + NAD+ ⇌ 2-Oxoglutarate + CO2 + NADH in the cytosol. Isocitrate dehydrogenase (NAD) (EC 1.1.1.41), encoded by WP_084664836.1.

Anaplerotic Pathway
- Menaquinol 8 + 2 Pyruvate + Dihydrolipoyl carrier protein LarG ⇌ 2 D-Lactate + Menaquinone 8 + Lipoyl carrier protein LarG in the cytosol. Lactate dehydrogenase, encoded by WP_084663032.1 and WP_084666555.1 and WP_084666589.1.

1 2 Propanediol Catabolism
- CoA + NAD+ + Propanal ⇌ H+ + NADH + Propanoyl-CoA in the cytosol. Methylmalonate-semialdehyde dehydrogenase (propanol) (EC 1.2.1.87), encoded by WP_084663453.1.

Starch and sucrose metabolism
- Maltose + Phosphate → D-Glucose + Beta D Glucose 1 phosphate in the cytosol. Maltose phosphorylase (EC 2.4.1.8), encoded by WP_084666579.1.

Membrane bioenergetics
- H+ + NADH + Menaquinone 7 → NAD+ + Menaquinol 7 in the cytosol. NADH dehydrogenase  Menaquinone 7  no proton, encoded by WP_084666794.1.
- 2 H+ [cytosol] + Nitrate [cytosol] + Menaquinol 7 [cytosol] → H2O [cytosol] + Nitrite [cytosol] + 2 H+ [extracellular space] + Menaquinone 7 [cytosol]. Nitrate reductase, encoded by WP_084663820.1 and WP_084663972.1.

NAD Metabolism
- ATP + Deamino-NAD+ + L-Glutamine + H2O → AMP + L-Glutamate + H+ + NAD+ + Diphosphate in the cytosol. Nicotinate-mononucleotide adenylyltransferase (EC 6.3.5.1), encoded by WP_084665786.1.

Nicotinate and nicotinamide metabolism
- H+ + Nicotinate + 5-Phospho-alpha-D-ribose 1-diphosphate → Nicotinate D-ribonucleotide + Diphosphate in the cytosol. NAPRTase (EC 2.4.2.11), encoded by WP_084666456.1.

Other
- H+ + Ammonia ⇌ Ammonium in the cytosol. Ammomnium proton dissociation, spontaneous (no gene).

Biomass and maintenance functions
- ATP + H2O → ADP + H+ + Phosphate in the cytosol. Nucleoside-triphosphatase (ATP) (EC 3.6.4.9), encoded by WP_084664164.1 or WP_084664578.1 or WP_084665320.1 or WP_084666071.1.
- ATP + H2O → ADP + H+ + Phosphate in the cytosol. ATP maintenance requirement (EC 3.6.1.15, 3.6.1.3, 3.6.1.5), spontaneous (no gene).

Nitrate Reduction Pathway
- 5 H+ + Nitrite + 2 Ferredoxin (reduced form 4:2) → H2O + 2 Ferredoxin (oxidized form 4:2) + Hydroxylamine in the cytosol. Nitrite Reductase (hydroxylamine forming), no gene assigned.

TCA cycle
- ATP + Bicarbonate + Pyruvate → ADP + H+ + Oxaloacetate + Phosphate in the cytosol. Pyruvate carboxylase (EC 6.4.1.1), encoded by WP_084665957.1 and WP_084665958.1.

Vitamin B6 metabolism
- O2 + Pyridoxine → Hydrogen peroxide + Pyridoxal in the cytosol. Pyridoxine oxidase (EC 1.4.3.5), encoded by WP_084663473.1.

Raffinose Metabolism
- H2O + Raffinose → D-Fructose + Melibiose in the cytosol. Raffinose hydrolyzing enzyme (EC 3.2.1.26), encoded by WP_084665410.1.

Pentose and glucuronate interconversions
- ATP + D-Ribulose → ADP + H+ + D-Ribulose 5-phosphate in the cytosol. RBK Dr (EC 2.7.1.16, 2.7.1.47), encoded by WP_084665868.1.

Secondary transporters
- H+ [extracellular space] + D-Sorbitol [extracellular space] → H+ [cytosol] + D-Sorbitol [cytosol]. D sorbitol transport in via proton symport, no gene assigned.

Glycogen and sucrose metabolism
- D-Fructose 6-phosphate + UDPglucose → H+ + Sucrose 6-phosphate + UDP in the cytosol. Sucrose phosphate synthase (EC 2.4.1.14), encoded by WP_084665775.1.

Alanine, aspartate and glutamate metabolism
- Pyruvate + L-Serine ⇌ L-Alanine + Hydroxypyruvate in the cytosol. Serine-pyruvate aminotransferase (EC 2.6.1.51), encoded by WP_084662947.1.

SUCC transport
- ATP [cytosol] + H2O [cytosol] + Succinate [extracellular space] → ADP [cytosol] + H+ [cytosol] + Phosphate [cytosol] + Succinate [cytosol]. Succinate transport via ABC system, encoded by WP_084665896.1.

SUC transport
- ATP [cytosol] + H2O [cytosol] + Sucrose [extracellular space] → ADP [cytosol] + H+ [cytosol] + Phosphate [cytosol] + Sucrose [cytosol]. Sucrose transport in via ABC transport, no gene assigned.

Lipopolysaccharide biosynthesis
- DTDP-L-rhamnose + NADP+ ⇌ DTDP-4-dehydro-6-deoxy-L-mannose + H+ + NADPH in the cytosol. DTDP-4-dehydrorhamnose reductase (EC 1.1.1.133), encoded by WP_084665179.1.

ATP-driven transport
- ATP [cytosol] + H2O [cytosol] + L-Threonine [extracellular space] → ADP [cytosol] + H+ [cytosol] + Phosphate [cytosol] + L-Threonine [cytosol]. L-threonine transport via ABC system, encoded by WP_084664894.1 and WP_084664896.1 and WP_084664898.1 and WP_084664900.1 and WP_084664902.1.

Aminosugar metabolism
- H2O + UDP-N-acetyl-D-glucosamine → N-Acetyl-D-mannosamine + H+ + UDP in the cytosol. UDP-N-acetyl-D-glucosamine 2-epimerase (Hydrolysis) (EC 5.1.3.7), encoded by WP_084666918.1.

UREA CYCLE
- 2 H+ + H2O + Urea → CO2 + 2 Ammonium in the cytosol. Urease (EC 3.5.1.5), no gene assigned.

Aromatic Compounds Degradation, Toluene Pathway
- H+ + NADH + O2 + Toluene → H2O + NAD+ + Benzyl alcohol in the cytosol. Toluene monooxygenase  pWW0 (EC 1.14.13, 1.14.13.), no gene assigned.